Pseudoalteromonas piratica OCN003
=================================

Carbohydrate-active enzymes of this genome, by CAZy family (locus or protein name [GenBank protein]).
Taxonomy ID: 1348114
Lineage: cellular organisms; Bacteria; Pseudomonadati; Pseudomonadota; Gammaproteobacteria; Alteromonadales; Pseudoalteromonadaceae; Pseudoalteromonas
Glycoside Hydrolases (GH) in 33 proteins; GlycosylTransferases (GT) in 40 proteins; Carbohydrate Esterases (CE) in 2 proteins; Auxiliary Activitys (AA) in 1 proteins; Carbohydrate-Binding Modules (CBM) in 14 proteins

GH1
  OM33_21260 [AIY67541.1]
GH3
  OM33_21270 [AIY67542.1]
  OM33_17105 [AIY66826.1]
GH8
  OM33_08120 [AIY65126.1]
GH13
  OM33_09810 [AIY65411.1]
  OM33_12570 [AIY65866.1]
  OM33_20925 [AIY67486.1]
  OM33_09830 [AIY65415.1]
GH15
  OM33_09840 [AIY65417.1]
GH16+CBM115+CBM115+CBM115
  OM33_21285 [AIY67544.1]
GH18+CBM5+CBM5
  OM33_12515 [AIY65859.1]
GH19+CBM5+CBM5
  OM33_16700 [AIY66759.1]
GH20
  OM33_01600 [AIY63990.1]
  OM33_20315 [AIY67705.1]
  OM33_20645 [AIY67707.1]
GH23
  OM33_00985 [AIY63889.1]
  OM33_03285 [AIY64287.1]
  OM33_15365 [AIY66525.1]
GH23+CBM50+CBM50+CBM50
  OM33_08710 [AIY65234.1]
GH73
  OM33_07085 [AIY64939.1]
GH92
  OM33_19880 [AIY67304.1]
  OM33_19875 [AIY67701.1]
GH97
  OM33_02635 [AIY64170.1]
GH103
  OM33_18715 [AIY67104.1]
GH109
  OM33_00150 [AIY63748.1]
GHnc
  OM33_11230 [AIY65662.1]
  OM33_07580 [AIY66322.1]
  OM33_17030 [AIY67665.1]
  OM33_09045 [AIY65282.1]
  OM33_11370 [AIY65685.1]
GT1
  OM33_01520 [AIY63980.1]
  OM33_09935 (fragment) [AIY65431.1]
  OM33_09940 (fragment) [AIY65432.1]
GT2
  OM33_06095 [AIY64763.1]
  OM33_15940 [AIY66630.1]
  OM33_15955 [AIY66633.1]
  OM33_16100 [AIY66659.1]
  OM33_19580 [AIY67257.1]
  OM33_09925 [AIY65430.1]
  OM33_16050 [AIY66649.1]
GT4
  OM33_04940 [AIY64565.1]
  OM33_04980 [AIY64573.1]
  OM33_05050 [AIY64587.1]
  OM33_05150 [AIY64603.1]
  OM33_05170 [AIY64607.1]
  OM33_15985 [AIY66637.1]
  OM33_16055 [AIY66650.1]
  OM33_16095 [AIY66658.1]
  OM33_16135 [AIY66665.1]
  OM33_05155 [AIY64604.1]
  OM33_17780 (probable fragment) [AIY66937.1]
GT5
  OM33_16335 [AIY66694.1]
GT9
  OM33_06555 [AIY64847.1]
GT19
  OM33_12760 (LpxB) [AIY65899.1]
GT25
  OM33_00645 [AIY63839.1]
GT28
  OM33_04885 (MurG) [AIY64555.1]
GT30
  OM33_06525 [AIY64842.1]
GT35
  OM33_16325 [AIY66692.1]
GT51
  OM33_01460 [AIY63968.1]
  OM33_14495 [AIY66183.1]
GT81
  OM33_12575 [AIY65867.1]
GT83
  OM33_06090 [AIY64762.1]
GT119
  OM33_04880 [AIY64554.1]
  OM33_09050 [AIY65283.1]
GT121
  OM33_15960 [AIY66634.1]
  OM33_16065 [AIY66652.1]
GTnc
  OM33_16075 [AIY66654.1]
  OM33_19180 [AIY67188.1]
  OM33_05120 [AIY64598.1]
  OM33_07170 [AIY64955.1]
CE9
  OM33_11645 [AIY65726.1]
CE11
  OM33_04915 (LpxC) [AIY64561.1]
AA10+CBM5+CBM5
  OM33_12520 [AIY65860.1]
CBM5
  OM33_17115 [AIY66827.1]
CBM5+CBM5
  OM33_21180 [AIY67528.1]
CBM5+GH18+CBM5
  OM33_12525 [AIY65861.1]
CBM6
  OM33_17260 [AIY66853.1]
CBM48+GH13
  OM33_16315 [AIY66690.1]
  OM33_16320 [AIY66691.1]
CBM50
  OM33_03330 [AIY64296.1]
  OM33_06140 [AIY64772.1]
  OM33_05450 [AIY66295.1]